Organism: Homo sapiens
Evidence: text mining, prediction, high-throughput screens or automatic expansion of pathway diagrams; not curated as such by hand

Text-mined or predicted regulation:
FOS (Protein c-Fos) regulates transcription of [this gene product] [ENCODE-proximal, PAZAR, DoRothEA confidence D; PMID 20139302]
Transcription factors without a cited paper, each regulates transcription of [this gene product]: CEBPZ, IRF3, ZNF639 [ReMap, DoRothEA confidence D]; CTCF, FOXP1, HNF4A, RUNX1 [PAZAR, DoRothEA confidence D]; E2F4, VDR [ARACNe-GTEx, PAZAR, DoRothEA confidence D]; ETS1 [JASPAR, PAZAR, DoRothEA confidence C]; NFYA, SP1, SP2 [ENCODE-proximal]; NR2C2 [JASPAR, ReMap, DoRothEA confidence C]; TFAP2C [HOCOMOCO, PAZAR, DoRothEA confidence C]

Target: TOMM40
Identifier: O96008
Protein name: Mitochondrial import receptor subunit TOM40 homolog